Vitamin E biosynthesis

Organism: Chlamydomonas reinhardtii
Source: Plant Reactome R-CRE-1119287; GO: vitamin E biosynthetic process (GO:0010189)

Inferred computationally, by protein orthology, from the curated rice pathway; names of forms and residue numbers follow that pathway's proteins.

Parent pathway: Cofactor biosyntheses

Steps (the source gives no order):

1. Conversion of HPP to HGTA
Inputs: HPP + O2
Outputs: CO2 + HGTA
Takes place in: cytosol
Enzyme or catalyst: Homologues of 4-hydroxylphenyl pyruvate dehydrogenase/glyoxalase family protein, 4-hydroxyphenylpyruvate dioxygenase activity (EC 1.13.11.27)
Where:
  HPP = 3-(4-hydroxyphenyl)pyruvate
  HGTA = homogentisate
  Homologues of 4-hydroxylphenyl pyruvate dehydrogenase/glyoxalase family protein = any of CHLRE_09g398993v5, CHLRE_09g399030v5
Leads on, in another pathway, to: Homogentisate 1,2-dioxygenase (in tyrosine degradation I)

2. Conversion of MPBQ to DMPBQ
Inputs: 2-methyl-6-phytyl-1,4-benzoquinone + AdoMet
Outputs: 2,3-dimethyl-6-phytyl-1,4-benzoquinone + AdoHcy
Takes place in: chloroplast stroma
Enzyme or catalyst: CHLRE_14g625450v5 [chloroplast inner membrane], methyltransferase activity (EC 2.1.1)
Where:
  2-methyl-6-phytyl-1,4-benzoquinone = (R,R)-2-methyl-6-phytylhydroquinone
  AdoMet = S-adenosyl-L-methionine zwitterion
  2,3-dimethyl-6-phytyl-1,4-benzoquinone = (R,R)-2,3-dimethyl-6-phytylhydroquinone
  AdoHcy = S-adenosyl-L-homocysteine zwitterion

3. Conversion of gamma-tocopherol to alpha-tocopherol
Inputs: AdoMet + gamma-tocopherol
Outputs: AdoHcy + alpha-tocopherol
Takes place in: chloroplast stroma
Where:
  alpha-tocopherol = (R,R,R)-alpha-tocopherol

4. Conversion of delta-tocopherol to beta-tocopherol
Inputs: delta-tocopherol + AdoMet
Outputs: beta-tocopherol + AdoHcy
Takes place in: chloroplast stroma
Enzyme or catalyst: CHLRE_09g393400v5, tocopherol C-methyltransferase activity (EC 2.1.1.95)

Genes (4): CHLRE_09g393400v5, CHLRE_09g398993v5, CHLRE_09g399030v5, CHLRE_14g625450v5